A KEGG organism pathway
Organism: Rickettsia akari (Prokaryotes > Bacteria > Alphaproteobacteria > Rickettsia)
Derived from the reference map by orthology, which does not show that the pathway is active here.

[Genes]
- A1C_02210: DNA mismatch repair protein [K03555]
- mutL (A1C_06805): DNA mismatch repair protein [K03572]
- A1C_03385: DNA helicase II [K03657; EC 5.6.2.4]
- xseA (A1C_05220): exodeoxyribonuclease VII large subunit [K03601; EC 3.1.11.6]
- A1C_02625: exodeoxyribonuclease VII small subunit [K03602; EC 3.1.11.6]
- A1C_03765: Single-stranded-DNA-specific exonuclease RecJ [K07462; EC 3.1.-.-]
- A1C_06470: single-strand DNA-binding protein [K03111]
- dnaE (A1C_06050): DNA polymerase III subunit alpha [K02337; EC 2.7.7.7]
- A1C_03150: DNA polymerase III subunit beta [K02338; EC 2.7.7.7]
- A1C_06700: DNA polymerase III subunits gamma and tau [K02343; EC 2.7.7.7]
- holA (A1C_01355): DNA polymerase III subunit delta [K02340; EC 2.7.7.7]
- A1C_01225: DNA polymerase III subunit delta' [K02341; EC 2.7.7.7]
- A1C_05860: DNA polymerase III subunit epsilon [K02342; EC 2.7.7.7]
- A1C_06740: DNA polymerase III subunit chi [K02339; EC 2.7.7.7]
- A1C_05595: DNA ligase [K01972; EC 6.5.1.2]

The pathway described above: Mismatch repair - Rickettsia akari
KEGG pathway rak03430
Class: Genetic Information Processing > Replication and repair
